A KEGG organism pathway
Organism: Vagococcus fluvialis (Prokaryotes > Bacteria > Bacilli > Vagococcus)
Genes are placed on KEGG's reference pathway by orthology. The organism may not use every step.

## Reaction sequence 1
Step 1: Acetyl-CoA <=> Acetyl phosphate. Acetyl-CoA + Orthophosphate <=> CoA + Acetyl phosphate (R00230, EC 2.3.1.8). Catalysed by phosphate acetyltransferase: pta (K5K99_03935).
Step 2: Acetyl phosphate <=> Acetate. ATP + Acetate <=> ADP + Acetyl phosphate (R00315, EC 2.7.2.1). Catalysed by acetate kinase: K5K99_00600.

## Further reactions
- Acetyl-CoA => Malonyl-CoA. ATP + Acetyl-CoA + HCO3- <=> ADP + Orthophosphate + Malonyl-CoA (R00742, EC 6.4.1.2). Catalysed by acetyl-CoA carboxylase, biotin carboxylase subunit: K5K99_08575; acetyl-CoA carboxylase carboxyl transferase subunit alpha: K5K99_08585; acetyl-CoA carboxylase carboxyl transferase subunit beta: accD (K5K99_08580); acetyl-CoA carboxylase biotin carboxyl carrier protein: accB (K5K99_08565).
- Fumarate <=> (S)-Malate. (S)-Malate <=> Fumarate + H2O (R01082, EC 4.2.1.2). Catalysed by fumarate hydratase, class II: K5K99_10395.
- Acetoacetyl-CoA => Acetyl-CoA. 2 Acetyl-CoA <=> CoA + Acetoacetyl-CoA (R00238, EC 2.3.1.9). Catalysed by acetyl-CoA C-acetyltransferase: K5K99_00350, K5K99_01480, K5K99_01685, K5K99_07320.
- Acetyl-CoA => Pyruvate. 2 Reduced ferredoxin + Acetyl-CoA + CO2 + 2 H+ <=> 2 Oxidized ferredoxin + Pyruvate + CoA (R01196, EC 1.2.7.1). Catalysed by pyruvate-ferredoxin/flavodoxin oxidoreductase: nifJ (K5K99_07230), nifJ (K5K99_12320).
- Acetyl-CoA => Pyruvate. Pyruvate + CoA + Oxidized flavodoxin <=> Acetyl-CoA + CO2 + Reduced flavodoxin (R10866, EC 1.2.8.1). Catalysed by pyruvate-ferredoxin/flavodoxin oxidoreductase: nifJ.
- Pyruvate => Phosphoenolpyruvate. ATP + Pyruvate + Orthophosphate <=> AMP + Phosphoenolpyruvate + Diphosphate (R00206, EC 2.7.9.1). Catalysed by pyruvate, orthophosphate dikinase: ppdK (K5K99_11730).
- Pyruvate => Oxaloacetate. ATP + Pyruvate + HCO3- <=> ADP + Orthophosphate + Oxaloacetate (R00344, EC 6.4.1.1). Catalysed by pyruvate carboxylase: K5K99_08250.
- Formate + Tetrahydrofolate => 10-Formyltetrahydrofolate. Tetrahydrofolate + Formate + ATP <=> ADP + Orthophosphate + 10-Formyltetrahydrofolate (R00943, EC 6.3.4.3). Catalysed by formate--tetrahydrofolate ligase: K5K99_06925.
- 10-Formyltetrahydrofolate => 5,10-Methenyltetrahydrofolate. 5,10-Methenyltetrahydrofolate + H2O <=> 10-Formyltetrahydrofolate + H+ (R01655, EC 3.5.4.9). Catalysed by methylenetetrahydrofolate dehydrogenase (NADP+) / methenyltetrahydrofolate cyclohydrolase: K5K99_14035; methenyltetrahydrofolate cyclohydrolase: K5K99_06920.
- 5,10-Methenyltetrahydrofolate => 5,10-Methylenetetrahydrofolate. 5,10-Methylenetetrahydrofolate + NADP+ <=> 5,10-Methenyltetrahydrofolate + NADPH (R01220, EC 1.5.1.5). Catalysed by methylenetetrahydrofolate dehydrogenase (NADP+) / methenyltetrahydrofolate cyclohydrolase: K5K99_14035.

Name of this pathway: Carbon fixation pathways in prokaryotes - Vagococcus fluvialis
KEGG pathway vfv00720
Class: Metabolism > Energy metabolism

Carbon fixation is an important pathway for autotrophs living in various environments. Plants and cyanobacteria fix CO2 as organic compounds using solar energy mainly by the reductive pentose phosphate cycle (also called Calvin cycle, Calvin-Benson cycle, or Calvin-Benson-Bassham cycle). There are, at least, five additional carbon fixation pathways known to exist in autotrophic bacteria and archaea, which differ in reducing compounds, energy source, and oxygen sensitivity of enzymes. (i) The reductive citric acid cycle (Arnon-Buchanan cycle) is found in microaerophiles and anaerobes, such as green sulfur bacteria. In one complete turn of this cycle, four molecules of CO2 are fixed by the enzymes that are sensitive to oxygen, resulting in the production of one molecule of oxaloacetate, which is itself an intermediate of the cycle. (ii) The reductive acetyl-CoA pathway (Wood-Ljungdahl pathway) is found in strictly anaerobic bacteria and archaea (Proteobacteria, Planctomycetes, Spirochaetes, and Euryarchaeota), some of which are methane-forming. A bifunctional enzyme, carbon monoxide dehydrogenase/acetyl-CoA synthase, catalyzes the reactions from CO2 to CO and from CO2 to a methyl group, and then to generate acetyl-CoA. (iii) The 3-hydroxypropionate bicycle is found in some green non-sulphur bacteria of the family Chloroflexaceae. In one complete turn of this bicycle, three molecules of bicarbonate are converted into one molecule of pyruvate. In addition, this bicycle provides the secondary benefit of useful intermediates for biosynthesis: acetyl-CoA, glyoxylate, and succinyl-CoA. (iv) The hydroxypropionate-hydroxybutyrate cycle is found in aerobic Crenarchaeota, Acidianus, Metallosphaera, and Sulfolobales. Some of the intermediates and the carboxylation reactions are the same as in the 3-hydroxypropionate bicycle. One complete turn of this cycle generates two molecules of acetyl-CoA, one of which is reutilized in the the cycle and the other is removed for cell material biosynthesis. (v) The dicarboxylate-hydroxybutyrate cycle was named after its intermediates: succinate (a kind of dicarboxylate) and hydroxybutyrate. This cycle has been found only in Ignicoccus hospitals, a strictly anaerobic hyperthermophilic archaea. Recent genome study suggests that this cycle may exist in Desulfurococcales (to which Ignicoccus belongs) and Thermoproteales (a taxon close to the origin of archaea). The first half of the cycle, from acetyl-CoA to succinate-CoA, corresponds to the reductive citric acid cycle and the latter half of the cycle, from succinate-CoA to two molecules of acetyl-CoA, corresponds to the hydroxypropionate-hydroxybutyrate cycle.

## Modules complete in this genome
- Phosphate acetyltransferase-acetate kinase pathway, acetyl-CoA => acetate (M00579)
